One subsystem of 498199.7 (emmamglass/ProbioticsAndWomensHealth), a genome-scale metabolic model of Dietzia cercidiphylli: 16 reactions and 32 genes.
The model file names no subsystems; reactions are grouped by the subsystem or pathway that their identifiers have in BiGG, VMH, KEGG or MetaCyc, so a group may be only a fragment of its pathway.
Gene identifiers with a prefix, such as run:DR864_16600, appear to be sequence matches in KEGG and can belong to other species.

1. 2-Hydroxy-4-oxobutane-1,2,4-tricarboxylate 2,3-hydro-lyase, EC 4.2.1.83
   4-Carboxy-4-hydroxy-2-oxoadipate ⇌ 4-Oxalomesaconate + H2O  (cytosol)
   Genes: run:DR864_16600 or coh:EAV92_08655 or aad:TC41_1507 or pse:NH8B_3548

2. rxn03864, EC 1.1.1.-
   2-Hydroxycyclohexane-1-carboxyl-CoA + NAD → 2-Oxocyclohexane-1-carbonyl-CoA + NADH + H+  (cytosol)
   Genes: mche:BB28_06810 or amn:RAM_19445 or psee:FRP1_16425

3. 3-hydroxypimeloyl-CoA:NAD+ oxidoreductase, EC 1.1.1.259
   3-Hydroxypimelyl-CoA + NAD ⇌ 3-Ketopimelyl-CoA + NADH + H+  (cytosol)
   Genes: dpc:A6048_03870 or cbw:RR42_s3042 or diz:CT688_16800

4. dicarboxylate 3oxoacyl-coa thiolase (c7:0), EC 2.3.1.-
   CoA + 3-Ketopimelyl-CoA ⇌ Glutaryl-CoA + Acetyl-CoA  (cytosol)
   Genes: dlu:A6035_10090 or dpc:A6048_10580

5. 4-oxalocrotonate tautomerase, EC 5.3.2.-, 5.3.2.6
   2-Hydroxymuconate ⇌ 4-Oxalocrotonate  (cytosol)
   Genes: dpc:A6048_06860

6. 4-Hydroxy-4-Methyl-2-Oxoglutarate Pyruvate-Lyase (Pyruvate-Forming), EC 4.1.3.17
   Parapyruvate ⇌ 2 Pyruvate  (cytosol)
   Genes: beo:BEH_12980 or mid:MIP_04740

7. 4-Carboxy-4-Hydroxy-2-Oxoadipate Oxaloacetate-Lyase (Pyruvate-Forming), EC 4.1.3.17
   4-Carboxy-4-hydroxy-2-oxoadipate ⇌ Pyruvate + Oxaloacetate  (cytosol)
   Genes: beo:BEH_12980 or mid:MIP_04740

8. pimeloyl-CoA:NAD+ oxidoreductase, EC 1.3.1.62
   Pimeloyl-CoA + NAD ⇌ 6-Carboxyhex-2-enoyl-CoA + NADH + H+  (cytosol)
   Genes: reh:H16_B0371

9. 2-Hydroxymuconate-Semialdehyde Formylhydrolase, EC 3.7.1.9
   2-Hydroxymuconic semialdehyde + H2O → Formate + H+ + Oxopent-4-enoate  (cytosol)
   Genes: pdx:Psed_6034

10. 4-Carboxymuconolactone carboxy-lyase, EC 4.1.1.44
   4-Carboxymuconolactone + H+ → CO2 + 3-oxoadipate-enol-lactone  (cytosol)
   Genes: dpc:A6048_16620 or mphl:MPHLCCUG_03778 or diz:CT688_12090 or adn:Alide_4177

11. 4-Carboxymethylbut-3-en-4-olide enol-lactonohydrolase, EC 3.1.1.24
   3-oxoadipate-enol-lactone + H2O ⇌ 3-Oxoadipate + H+  (cytosol)
   Genes: diz:CT688_15410 or dpc:A6048_05550 or dit:C3V38_04500 or rgu:A4W93_05460 or dpc:A6048_15860 or sfk:KY5_4404c or gqu:AWC35_05910

12. benzoate 1,2-dioxygenase, EC 1.14.12.10
   NADH + O2 + H+ + Benzoate → cis-1,2-dihydroxybenzoate + NAD  (cytosol)
   Genes: bstg:WT74_22615

13. rxn03898, EC 1.14.12.10
   NADPH + O2 + H+ + Benzoate → NADP + cis-1,2-dihydroxybenzoate  (cytosol)
   Genes: bstg:WT74_22615

14. Protocatechuate:oxygen 3,4-oxidoreductase (decyclizing), EC 1.13.11.3
   O2 + Protocatechuate → 3-Carboxy-cis,cis-muconate + 2 H+  (cytosol)
   Genes: rag:B739_1836

15. (S)-3-Hydroxybutanoyl-CoA:NADP+ oxidoreductase, EC 1.1.1.157
   NADPH + H+ + Acetoacetyl-CoA ⇌ NADP + (S)-3-Hydroxybutyryl-CoA  (cytosol)
   Genes: dpc:A6048_14515

16. rxn03896, EC 6.2.1.-
   Hexahydrobenzoic acid + ATP + CoA → Cyclohexane-1-carboxyl-CoA + PPi + AMP + H+  (cytosol)
   Genes: diz:CT688_13340

Subsystem: Benzoate degradation